Organism: Salvia bowleyana
Source: MapMan bin assignment (PLAZA 5.0)

Genes assigned to this bin (1):
- SalBow2G1212

MapMan bin: Cell cycle organisation > mitosis and meiosis > meiotic recombination > meiotic crossover > class II interference-insensitive crossover pathway > MUS81-dependent pathway > MUS81-EME1 Holliday junction cleavage heterodimer > component MUS81
Identifier: 13.3.5.5.2.1.1.1
Parent bin: Cell cycle organisation > mitosis and meiosis > meiotic recombination > meiotic crossover > class II interference-insensitive crossover pathway > MUS81-dependent pathway > MUS81-EME1 Holliday junction cleavage heterodimer
